# Yae1d1
Organism: Mus musculus (translated from human by orthology)
Identifier: Q9CS38

Regulation collected from pathway and interaction resources:
- Foxp3 (Forkhead box protein P3) regulates transcription of Yae1d1 [HTRIdb; PMID 20554955]
- Binding partners, no direction known: Chd3 [HPRD, Lit-BM-17; PMID 16169070, 21900206]; LTO1 [BioGRID, HINT, HuRI; PMID 23318452]; Vim [HPRD, Lit-BM-17; PMID 16169070, 21900206]